L-arginine biosynthesis in Dehalogenimonas alkenigignens

Class: Amino-acid biosynthesis. Proteins placed by automatic annotation (unreviewed entries).

Sub-pathway: N(2)-acetyl-L-ornithine from L-glutamate
Step 1 of 4: amino-acid N-acetyltransferase (EC 2.3.1.1); glutamate N-acetyltransferase (EC 2.3.1.35). Genes: argJ (DEALK_17680, A0A0W0GK18)
  L-glutamate + acetyl-CoA = N-acetyl-L-glutamate + CoA + H(+) [RHEA:24292]
  N(2)-acetyl-L-ornithine + L-glutamate = N-acetyl-L-glutamate + L-ornithine [RHEA:15349]
Step 2 of 4: acetylglutamate kinase (EC 2.7.2.8). Genes: argB (DEALK_17690, A0A0W0GK25)
  N-acetyl-L-glutamate + ATP = N-acetyl-L-glutamyl 5-phosphate + ADP [RHEA:14629]
Step 3 of 4: N-acetyl-gamma-glutamyl-phosphate reductase (EC 1.2.1.38). Genes: argC (DEALK_18630, A0A0W0GKF6)
  N-acetyl-L-glutamate 5-semialdehyde + phosphate + NADP(+) = N-acetyl-L-glutamyl 5-phosphate + NADPH + H(+) [RHEA:21588]
Step 4 of 4: acetylornithine transaminase (EC 2.6.1.11). Genes: argD (DEALK_17700, A0A0W0GK30)
  N(2)-acetyl-L-ornithine + 2-oxoglutarate = N-acetyl-L-glutamate 5-semialdehyde + L-glutamate [RHEA:18049]

Sub-pathway: carbamoyl phosphate from bicarbonate
Step 1 of 1: carbamoyl-phosphate synthase (glutamine-hydrolyzing) (EC 6.3.5.5). Genes: carA (DEALK_18910, A0A0W0GKI2)
  hydrogencarbonate + L-glutamine + 2 ATP + H2O = carbamoyl phosphate + L-glutamate + 2 ADP + phosphate + 2 H(+) [RHEA:18633]
  L-glutamine + H2O = L-glutamate + NH4(+) [RHEA:15889]
Step 1 of 1: carbamoyl-phosphate synthase (glutamine-hydrolyzing) (EC 6.3.5.5); carbamoyl-phosphate synthase (ammonia) (EC 6.3.4.16). Genes: carB (DEALK_18920, A0A0W0GKG6)
  hydrogencarbonate + L-glutamine + 2 ATP + H2O = carbamoyl phosphate + L-glutamate + 2 ADP + phosphate + 2 H(+) [RHEA:18633]
  hydrogencarbonate + NH4(+) + 2 ATP = carbamoyl phosphate + 2 ADP + phosphate + 2 H(+) [RHEA:18029]

Sub-pathway: L-arginine from L-ornithine and carbamoyl phosphate
Step 2 of 3: argininosuccinate synthase (EC 6.3.4.5). Genes: argG (DEALK_17720, A0A0W0GK31)
  L-citrulline + L-aspartate + ATP = 2-(N(omega)-L-arginino)succinate + AMP + diphosphate + H(+) [RHEA:10932]
Step 3 of 3: argininosuccinate lyase (EC 4.3.2.1). Genes: argH (DEALK_17730, A0A0W0GK59)
  2-(N(omega)-L-arginino)succinate = fumarate + L-arginine [RHEA:24020]
